MapMan bin: Phytohormone action > auxin > perception and signal transduction > signal mediator (ARF7/ARF19)
Species: Lactuca sativa
Database: MapMan bin assignment (PLAZA 5.0)
Identifier: 11.2.2.4
Parent bin: Phytohormone action > auxin > perception and signal transduction

Genes assigned to this bin (2):
- Lsat_1_v5_gn_5_81601
- Lsat_1_v5_gn_7_57521
